Acetyl-CoA biosynthesis in Pseudooceanicola marinus

Class: Metabolic intermediate biosynthesis. Proteins placed by automatic annotation (unreviewed entries).

Sub-pathway: acetyl-CoA from acetate
Step 1 of 2: acetate kinase (EC 2.7.2.1). Genes: ackA (PSM7751_00216, A0A1X6Y6Y6)
  acetate + ATP = acetyl phosphate + ADP [RHEA:11352]
